Organism: Capsicum annuum
Source: CannuumCyc enzyme list, placed on PMN pathways by enzyme name (computationally predicted pathway/genome database)

Reaction steps:
1. an [HPr protein]-Nπ-phospho-L-histidine [in] + D-mannopyranose [out] => D-mannopyranose 6-phosphate [in] + an [HPr]-L-histidine [in] (EC 2.7.1.191; location: inner membrane (sensu Gram-negative Bacteria))
   no enzyme is linked to this step in the database
2. D-mannopyranose 6-phosphate <=> β-D-fructofuranose 6-phosphate (EC 5.3.1.8)
   enzyme: mannose-6-phosphate isomerase, encoded by CA02g05570, CA02g23480, CA04g06320

Genes (3): CA02g05570, CA02g23480, CA04g06320

This is the pathway D-mannose degradation

Identifier: MANNCAT-PWY
Pathway class: D-Mannose-Degradation
Linked pathways: β-D-fructofuranose 6-phosphate -> glycolysis II (from fructose 6-phosphate)
Evidence in the reference record: experimental

Summary (from the reference record of this pathway):
Note: The existence of this pathway has been computationally predicted in more than one plant species. The set of predicted target species can be identified by clicking on the computer icon in the upper right corner of the pathway page and reading the CURATOR11 references. Preliminary reviews by PMN curators, based on various criteria, indicate that the pathway might be relevant in the predicted target species. Nevertheless, experimental evidence to support the existence of this pathway in these species was not found through a literature scan. General Information: There is no convincing evidence for the occurence of free mannose in plants other than during the breakdown of reserve mannans of seeds and the storage mannans of certain vegetative organs. Release of free mannose from storage polymers requires the cooperative activity of α-glycosidases, β-mannanases and β-mannosidases (for review, see ). Nevertheless, D-mannose is a common constituent of carbohydrates and glycoproteins in the cell wall. Following a study of two hexokinases (HKs) in spinach (hexokinases I and II), which were shown to have very low apparent Km values for mannose and high mannokinase activity, it was postulated that those enzymes might contribute to an apparent lack of free mannose in green leaves. In general, mannose is transported into the cell and phosphorylated by HK with an efficiency comparable to glucose. However, the metabolism of α-D-mannose 6-phosphate by either hexose phosphate isomerase (as depicted in this pathway; EC 5.3.1.8) or hexose-6-phosphate dehydrogenase is inefficient (for review, see [PMID 7827498]).
